Lipopolysaccharide biosynthesis in Sapientia aquatica

Class: Bacterial outer membrane biogenesis. Proteins placed by automatic annotation (unreviewed entries).

Member: 3-deoxy-8-phosphooctulonate synthase (EC 2.5.1.55). Genes: kdsA (E2I14_07655, A0A4R5W4G1)
  D-arabinose 5-phosphate + phosphoenolpyruvate + H2O = 3-deoxy-alpha-D-manno-2-octulosonate-8-phosphate + phosphate [RHEA:14053]
